(-)-dehydrodiconiferyl alcohol degradation in Paragemmobacter aquarius
Subsystem of Gemmobacter-aquarius (paromita98/RECONSTRUCTION-OF-GENOME-SCALE-METABOLIC-MODEL), a genome-scale metabolic model of Paragemmobacter aquarius. It holds 5 reactions and 10 genes.

- H2O + NAD + Benzaldehyde <=> 2 H+ + NADH + Benzoate in the cytosol. Benzaldehyde:NAD+ oxidoreductase (EC 1.2.1.29), encoded by NZ_CP028918_1_1433937_1432510 or NZ_CP028918_1_2025746_2024340 or NZ_CP028918_1_2453757_2452324 or NZ_CP028918_1_498080_499537 or NZ_CP028918_1_542275_540935 or NZ_CP028918_1_722600_724018.
- H2O + NAD + Gentisate aldehyde <=> 2 H+ + NADH + Gentisate in the cytosol. Gentisate aldehyde:NAD+ oxidoreductase (EC 1.2.1.29), encoded by NZ_CP028918_1_1433937_1432510 or NZ_CP028918_1_2025746_2024340 or NZ_CP028918_1_2453757_2452324 or NZ_CP028918_1_498080_499537 or NZ_CP028918_1_542275_540935 or NZ_CP028918_1_722600_724018.
- H2O + NAD + 4-Hydroxyphenylacetaldehyde <=> 2 H+ + NADH + 4-Hydroxyphenylacetate in the cytosol. 4-Hydroxyphenylacetaldehyde:NAD+ oxidoreductase (EC 1.2.1.53), encoded by NZ_CP028918_1_1433937_1432510 or NZ_CP028918_1_2025767_2024346 or NZ_CP028918_1_2453757_2452324 or NZ_CP028918_1_3376311_3377729 or NZ_CP028918_1_498080_499537 or NZ_CP028918_1_542275_540935 or NZ_CP028918_1_722600_724018.
- H2O + NAD + Protocatechuatealdehyde <=> 2 H+ + NADH + Homoprotocatechuate in the cytosol. 3,4-Dihydroxyphenylacetaldehyde:NAD+ oxidoreductase (EC 1.2.1.3, 1.1.1.70), encoded by NZ_CP028918_1_1433937_1432510 or NZ_CP028918_1_2025746_2024340 or NZ_CP028918_1_2453757_2452324 or NZ_CP028918_1_3376323_3377738 or NZ_CP028918_1_498080_499537 or NZ_CP028918_1_542245_540866 or NZ_CP028918_1_722600_724018.
- H2O + NAD + Cuminaldehyde <=> 2 H+ + NADH + p-Cumate in the cytosol. p-cumic aldehyde:NAD+ oxidoreductase (EC 1.2.1.29), encoded by NZ_CP028918_1_1433937_1432510 or NZ_CP028918_1_2025746_2024340 or NZ_CP028918_1_2453757_2452324 or NZ_CP028918_1_498080_499537 or NZ_CP028918_1_542275_540935 or NZ_CP028918_1_722600_724018.

Genes: NZ_CP028918_1_1433937_1432510, NZ_CP028918_1_2025746_2024340, NZ_CP028918_1_2453757_2452324, NZ_CP028918_1_498080_499537, NZ_CP028918_1_542275_540935, NZ_CP028918_1_722600_724018, NZ_CP028918_1_2025767_2024346, NZ_CP028918_1_3376311_3377729, NZ_CP028918_1_3376323_3377738, NZ_CP028918_1_542245_540866